Tetrahydrofolate biosynthesis in Salinimonas iocasae

Class: Cofactor biosynthesis. Proteins placed by automatic annotation (unreviewed entries).

Sub-pathway: 2-amino-4-hydroxy-6-hydroxymethyl-7,8-dihydropteridine diphosphate from 7,8-dihydroneopterin triphosphate
Step 3 of 4: dihydroneopterin aldolase (EC 4.1.2.25). Genes: folB (FBQ74_14265, A0A5B7YG75)
  7,8-dihydroneopterin = 6-hydroxymethyl-7,8-dihydropterin + glycolaldehyde [RHEA:10540]

Sub-pathway: 7,8-dihydrofolate from 2-amino-4-hydroxy-6-hydroxymethyl-7,8-dihydropteridine diphosphate and 4-aminobenzoate
Step 1 of 2: dihydropteroate synthase (EC 2.5.1.15). Genes: folP (FBQ74_09050, A0A5B7YDW8)
  (7,8-dihydropterin-6-yl)methyl diphosphate + 4-aminobenzoate = 7,8-dihydropteroate + diphosphate [RHEA:19949]
Step 2 of 2: tetrahydrofolate synthase (EC 6.3.2.17); dihydrofolate synthase (EC 6.3.2.12). Genes: folC (FBQ74_06545, A0A5B7YC45)
  (6S)-5,6,7,8-tetrahydrofolyl-(gamma-L-Glu)(n) + L-glutamate + ATP = (6S)-5,6,7,8-tetrahydrofolyl-(gamma-L-Glu)(n+1) + ADP + phosphate + H(+) [RHEA:10580]
  7,8-dihydropteroate + L-glutamate + ATP = 7,8-dihydrofolate + ADP + phosphate + H(+) [RHEA:23584]
  (6R)-5,10-methylenetetrahydrofolyl-(gamma-L-Glu)(n) + L-glutamate + ATP = (6R)-5,10-methylenetetrahydrofolyl-(gamma-L-Glu)(n+1) + ADP + phosphate + H(+) [RHEA:51912]
  10-formyltetrahydrofolyl-(gamma-L-Glu)(n) + L-glutamate + ATP = 10-formyltetrahydrofolyl-(gamma-L-Glu)(n+1) + ADP + phosphate + H(+) [RHEA:51904]

Sub-pathway: 5,6,7,8-tetrahydrofolate from 7,8-dihydrofolate
Step 1 of 1: dihydrofolate reductase (EC 1.5.1.3). Genes: folA (FBQ74_14795, A0A5B7YI05)
  (6S)-5,6,7,8-tetrahydrofolate + NADP(+) = 7,8-dihydrofolate + NADPH + H(+) [RHEA:15009]

Not placed at a step:
Other members. Genes: folK (FBQ74_02005, A0A5B7YAH5), folK (FBQ74_14260, A0A5B7YFT3)
